Viral life cycle - HIV-1 - Necator americanus (New World hookworm)
KEGG pathway nai03250
Organism: Necator americanus (New World hookworm) (Eukaryotes > Animals > other Ecdysozoa > Nematodes)
Genes are placed on KEGG's reference pathway by orthology. The organism may not use every step.
Class: Genetic Information Processing > Information processing in viruses

Interactions and regulation (reference wiring, genes placed by orthology)
- Key: -> activation, -| inhibition, => induced expression, =| repressed expression, --- binding, -+- dissociation, ..> indirect effect, -/- lost interaction, ... state change.
- NECAME_15410 [TRPO3] --- NECAME_13071 [CPSF6_7]
- NECAME_13071 [CPSF6_7] --- NECAME_15410 [TRPO3]
- NECAME_03527 [RAN] --- NECAME_00345 [XPO1]
- NECAME_13386 [CDK9] phosphorylates NECAME_01812 [WHSC2]/NECAME_01271 [COBRA1]/NECAME_10505 [TH1L]

Genes
- NECAME_06047: hypothetical protein [K18739]
- NECAME_13851: HD domain protein [K22544; EC 3.1.5.-]
- NECAME_14602: PPIC-type PPIASE domain protein [K09578; EC 5.2.1.8]
- NECAME_06329: hypothetical protein [K11648]
- NECAME_13071: hypothetical protein [K14398]
- NECAME_15410: hypothetical protein [K15436]
- NECAME_14531: Zn-finger in Ran binding protein [K14296]
- NECAME_07741: Bromodomain protein [K04498; EC 2.3.1.48]
- NECAME_06563: PCAF protein [K06062; EC 2.3.1.48]
- NECAME_13386: kinase domain protein [K02211; EC 2.7.11.22, 2.7.11.23]
- NECAME_13060: cyclin domain protein [K15188]
- NECAME_07519: hypothetical protein [K15183]
- NECAME_01812: hypothetical protein [K15179]
- NECAME_01271: hypothetical protein [K15180]
- NECAME_10505: TH1 protein [K15181]
- NECAME_00345: Importin-beta protein [K14290]
- NECAME_03527: Ras family protein [K07936]
- NECAME_01389: convertase P-domain protein [K01349; EC 3.4.21.75]
- NECAME_13204: hypothetical protein [K12182]
- NECAME_03385: SNF7 family protein [K12195]
- NECAME_03776: SNF7 family protein [K12194]
- NECAME_04709: SNF7 family protein [K12194]
- NECAME_13853: BRO1-like domain protein [K12200]
- NECAME_15212: BRO1-like domain protein [K12200]
- NECAME_08185: ATPase, AAA family [K12196]
- NECAME_11491: ATPase, AAA family [K12196]
